Hallux Rigidus
Mus musculus, Rat Genome Database disease ontology annotations

A condition caused by degenerative arthritis (see OSTEOARTHRITIS) of the METATARSOPHALANGEAL JOINT of the great toe and characterized by pain and limited dorsiflexion, but relatively unrestricted plantar flexion.

Identifier: DOID:9000929
Parent terms: is a arthropathy; is a Foot Deformities, Acquired
Evidence codes: ISO sequence orthology

Genes annotated directly (1):
- Alpl (alkaline phosphatase, liver/bone/kidney): ISO from ClinVar PMID:15135428
